MapMan bin: Protein translocation > nucleus > nuclear pore complex (NPC) > central subcomplex > nucleoporin *(NUP98)
Species: Solanum tuberosum
Database: MapMan bin assignment (Mercator4 v7, UniTato)
Identifier: 23.5.1.6.1
Parent bin: Protein translocation > nucleus > nuclear pore complex (NPC) > central subcomplex

Genes assigned to this bin (3):
- Soltu.DM.02G028660
- Soltu.DM.02G028700
- Soltu.DM.04G002130
